MapMan bin: Protein modification > methylation > protein-S-isoprenylcysteine O-carboxy-methyltransferase
Species: Marchantia polymorpha
Database: MapMan bin assignment (PLAZA 5.0)
Identifier: 18.10.4
Parent bin: Protein modification > methylation

Genes assigned to this bin (1):
- Mapoly0062s0094
